Arginine biosynthesis - Mesorhizobium australicum
KEGG pathway mam00220
Organism: Mesorhizobium australicum (Prokaryotes > Bacteria > Alphaproteobacteria > Mesorhizobium)
Genes are placed on KEGG's reference pathway by orthology. The organism may not use every step.
Only part of this genome's gene assignments is listed here.
Class: Metabolism > Amino acid metabolism

## Ornithine biosynthesis, glutamate => ornithine (module M00028, complete in this genome)
1) L-Glutamate => N-Acetyl-L-glutamate. Acetyl-CoA + L-Glutamate <=> CoA + N-Acetyl-L-glutamate (R00259, EC 2.3.1.1). Catalysed by glutamate N-acetyltransferase / amino-acid N-acetyltransferase: Mesau_01662.
2) N-Acetyl-L-glutamate => N-Acetyl-L-glutamate 5-phosphate. ATP + N-Acetyl-L-glutamate <=> ADP + N-Acetyl-L-glutamate 5-phosphate (R02649, EC 2.7.2.8). Catalysed by acetylglutamate kinase: Mesau_00444.
3) N-Acetyl-L-glutamate 5-phosphate => N-Acetyl-L-glutamate 5-semialdehyde. N-Acetyl-L-glutamate 5-semialdehyde + Orthophosphate + NADP+ <=> N-Acetyl-L-glutamate 5-phosphate + NADPH + H+ (R03443, EC 1.2.1.38). Catalysed by N-acetyl-gamma-glutamyl-phosphate reductase: Mesau_04496.
4) N-Acetyl-L-glutamate 5-semialdehyde => N-Acetylornithine. N-Acetylornithine + 2-Oxoglutarate <=> N-Acetyl-L-glutamate 5-semialdehyde + L-Glutamate (R02283, EC 2.6.1.11). Catalysed by acetylornithine/N-succinyldiaminopimelate aminotransferase: Mesau_06028.
5) N-Acetylornithine => L-Ornithine. N-Acetylornithine + H2O <=> Acetate + L-Ornithine (R00669, EC 3.5.1.16). Catalysed by acetylornithine deacetylase: Mesau_02406, Mesau_02600, Mesau_05352. Alternatively: N-Acetylornithine + L-Glutamate <=> L-Ornithine + N-Acetyl-L-glutamate (R02282, EC 2.3.1.35). Catalysed by glutamate N-acetyltransferase / amino-acid N-acetyltransferase: Mesau_01662.

## Arginine biosynthesis, ornithine => arginine (module M00844, complete in this genome)
1) Carbamoyl phosphate + L-Ornithine => L-Citrulline. Carbamoyl phosphate + L-Ornithine <=> Orthophosphate + L-Citrulline (R01398, EC 2.1.3.3). Catalysed by ornithine carbamoyltransferase: Mesau_06027.
2) L-Citrulline + L-Aspartate => N-(L-Arginino)succinate. ATP + L-Citrulline + L-Aspartate <=> AMP + Diphosphate + N-(L-Arginino)succinate (R01954, EC 6.3.4.5). Catalysed by argininosuccinate synthase: Mesau_01000.
3) N-(L-Arginino)succinate => L-Arginine + Fumarate. N-(L-Arginino)succinate <=> Fumarate + L-Arginine (R01086, EC 4.3.2.1). Catalysed by argininosuccinate lyase: Mesau_01617, Mesau_02722.

## Ornithine-ammonia cycle (module M00978, partly present)
1) Ammonia => L-Glutamine. ATP + L-Glutamate + Ammonia <=> ADP + Orthophosphate + L-Glutamine (R00253, EC 6.3.1.2). Catalysed by glutamine synthetase: Mesau_00329, Mesau_01145, Mesau_01901, Mesau_02438, Mesau_02621, Mesau_04208, Mesau_04209, Mesau_05234, Mesau_05295.
2) L-Glutamine => Carbamoyl phosphate. 2 ATP + L-Glutamine + HCO3- + H2O <=> 2 ADP + Orthophosphate + L-Glutamate + Carbamoyl phosphate (R00575, EC 6.3.5.5). Catalysed by carbamoyl-phosphate synthase large subunit: Mesau_02306; carbamoyl-phosphate synthase small subunit: Mesau_02324.
3) Carbamoyl phosphate => L-Citrulline. Reaction R01398 (Mesau_06027), as in step 1 of module M00844.
4) L-Citrulline => N-(L-Arginino)succinate. Reaction R01954 (Mesau_01000), as in step 2 of module M00844.
5) N-(L-Arginino)succinate => L-Arginine. Reaction R01086 (Mesau_01617, Mesau_02722), as in step 3 of module M00844.
6) L-Arginine => CO2 + Ammonia. Reaction R13308.

## Further reactions
* N-Acetyl-L-citrulline => L-Citrulline. N-Acetyl-L-citrulline + H2O <=> Acetate + L-Citrulline (R09107, EC 3.5.1.16). Catalysed by acetylornithine deacetylase: Mesau_02406, Mesau_02600, Mesau_05352.
* L-Arginine => L-Ornithine + Urea. L-Arginine + H2O <=> L-Ornithine + Urea (R00551, EC 3.5.3.1). Catalysed by arginase: Mesau_00626, Mesau_02785, Mesau_05672.
* L-Glutamate <=> Ammonia. L-Glutamate + NAD+ + H2O <=> 2-Oxoglutarate + Ammonia + NADH + H+ (R00243, EC 1.4.1.2). Catalysed by glutamate dehydrogenase: Mesau_01196.
* L-Glutamine => Ammonia. L-Glutamine + H2O <=> L-Glutamate + Ammonia (R00256, EC 3.5.1.2, 6.3.5.5). Catalysed by glutaminase: Mesau_04305; carbamoyl-phosphate synthase large subunit: Mesau_02306; carbamoyl-phosphate synthase small subunit: Mesau_02324; phosphoribosylformylglycinamidine synthase subunit PurQ / glutaminase: Mesau_04414.
* Urea => Ammonia + HCO3-. Urea + 2 H2O <=> HCO3- + 2 Ammonia (R13420, EC 3.5.1.5). Catalysed by urease subunit alpha: Mesau_00540; urease subunit beta: Mesau_00543; urease subunit gamma: Mesau_00546.
* 2-Oxoglutarate => L-Glutamate. L-Aspartate + 2-Oxoglutarate <=> Oxaloacetate + L-Glutamate (R00355, EC 2.6.1.1). Catalysed by aspartate aminotransferase: Mesau_01968, Mesau_02287; aspartate aminotransferase: Mesau_04160.

## Modules complete in this genome
* Ornithine biosynthesis, glutamate => ornithine (M00028)
* Arginine biosynthesis, ornithine => arginine (M00844)
